Chloroalkane and chloroalkene degradation - Emergencia timonensis
KEGG pathway etm00625
Organism: Emergencia timonensis (Prokaryotes > Bacteria > Clostridia > Emergencia)
Derived from the reference map by orthology, which does not show that the pathway is active here.
Class: Metabolism > Xenobiotics biodegradation and metabolism

[Reactions]
- Chloroacetaldehyde => Chloroacetic acid. Chloroacetaldehyde + NAD+ + H2O <=> Chloroacetic acid + NADH + H+ (R05286, EC 1.2.1.3). Catalysed by aldehyde dehydrogenase (NAD+): CE91St48_32360.
- trans-3-Chloro-2-propene-1-ol => trans-3-Chloroallyl aldehyde. trans-3-Chloro-2-propene-1-ol + NAD+ <=> trans-3-Chloroallyl aldehyde + NADH + H+ (R05233, EC 1.1.1.1). Catalysed by alcohol dehydrogenase: CE91St48_18480.
- trans-3-Chloroallyl aldehyde => trans-3-Chloroacrylic acid. trans-3-Chloroallyl aldehyde + H2O <=> trans-3-Chloroacrylic acid + 2 H+ (R05237, EC 1.2.1.3). Catalysed by aldehyde dehydrogenase (NAD+): CE91St48_32360.
- cis-3-Chloro-2-propene-1-ol => cis-3-Chloroallyl aldehyde. cis-3-Chloro-2-propene-1-ol + NAD+ <=> cis-3-Chloroallyl aldehyde + NADH + H+ (R05234, EC 1.1.1.1). Catalysed by alcohol dehydrogenase: CE91St48_18480.
- cis-3-Chloroallyl aldehyde => cis-3-Chloroacrylic acid. cis-3-Chloroallyl aldehyde + H2O <=> cis-3-Chloroacrylic acid + 2 H+ (R05238, EC 1.2.1.3). Catalysed by aldehyde dehydrogenase (NAD+): CE91St48_32360.
